Steroid hormone biosynthesis in Delftia sp. (strain Cs1-4)
Subsystem of Path2Models BMID000000141343, a genome-scale metabolic model of Delftia sp. (strain Cs1-4). It holds 6 reactions and 1 gene.
The model assigns no subsystems; reactions are grouped by the KEGG pathway of their KEGG reaction, so a group may be only a fragment of its pathway. Arrows are two-way because the pipeline did not curate directions.

1. 19-oxoandrostenedione,reduced-flavoprotein:oxygen oxidoreductase (aromatizing, formate-forming), EC 1.14.14.1
   H2O + an oxidized flavoprotein + estrone + formate <-> a reduced flavoprotein + 3,17-dioxoandrost-4-en-19-al + dioxygen  (intracellular)
   Genes: MetaCyc_GH2F_3212_MONOMER
   KEGG R02351

2. 19-oxotestosterone,reduced-flavoprotein:oxygen oxidoreductase (aromatizing, formate-forming), EC 1.14.14.1
   H2O + an oxidized flavoprotein + 17beta-estradiol + formate <-> a reduced flavoprotein + 19-oxo-testosterone + dioxygen  (intracellular)
   Genes: MetaCyc_GH2F_3212_MONOMER
   KEGG R03087

3. 19-hydroxyandrostenedione,reduced-flavoprotein:oxygen 19-oxidoreductase, EC 1.14.14.1
   2 H2O + an oxidized flavoprotein + 3,17-dioxoandrost-4-en-19-al <-> a reduced flavoprotein + dioxygen + 19-hydroxyandrost-4-ene-3,17-dione  (intracellular)
   Genes: MetaCyc_GH2F_3212_MONOMER
   KEGG R04759

4. 19-hydroxytestosterone,reduced-flavoprotein:oxygen 19-oxidoreductase, EC 1.14.14.1
   2 H2O + an oxidized flavoprotein + 19-oxo-testosterone <-> a reduced flavoprotein + 19-hydroxytestosterone + dioxygen  (intracellular)
   Genes: MetaCyc_GH2F_3212_MONOMER
   KEGG R04761

5. androstenedione,reduced-flavoprotein:oxygen 19-oxidoreductase, EC 1.14.14.1
   H2O + an oxidized flavoprotein + 19-hydroxyandrost-4-ene-3,17-dione <-> a reduced flavoprotein + androstenedione + dioxygen  (intracellular)
   Genes: MetaCyc_GH2F_3212_MONOMER
   KEGG R01840

6. testosterone,reduced-flavoprotein:oxygen 19-oxidoreductase, EC 1.14.14.1
   H2O + an oxidized flavoprotein + 19-hydroxytestosterone <-> a reduced flavoprotein + testosterone + dioxygen  (intracellular)
   Genes: MetaCyc_GH2F_3212_MONOMER
   KEGG R02501